A KEGG organism pathway
Organism: Actomonas aquatica (Prokaryotes > Bacteria > Verrucomicrobiota > Actomonas)
Projected from a reference pathway through KEGG orthologs, so not all of it need apply to this organism.
Only part of this genome's gene assignments is listed here.

## Genes
- mraY (K1X11_006775): phospho-N-acetylmuramoyl-pentapeptide-transferase [K01000; EC 2.7.8.13]
- alr (K1X11_006175): alanine racemase [K01775; EC 5.1.1.1]
- K1X11_006745: D-alanine-D-alanine ligase [K01921; EC 6.3.2.4]
- K1X11_017985: D-alanine-D-alanine ligase [K01921; EC 6.3.2.4]
- murF (K1X11_006780): UDP-N-acetylmuramoyl-tripeptide--D-alanyl-D-alanine ligase [K01929; EC 6.3.2.10]
- K1X11_000465: zinc D-Ala-D-Ala dipeptidase [K08641; EC 3.4.13.22]

Name of this pathway: Vancomycin resistance - Actomonas aquatica
KEGG pathway aaqw01502
Class: Human Diseases > Drug resistance: antimicrobial
